A KEGG organism pathway
Organism: Campylobacter hyointestinalis (Prokaryotes > Bacteria > Campylobacterota > Campylobacter)
Genes are placed on KEGG's reference pathway by orthology. The organism may not use every step.

Reactions
D-Mannose 6-phosphate <=> D-Mannose 1-phosphate (R01818, EC 5.4.2.8). Catalysed by phosphomannomutase / phosphoglucomutase: CHH_0405.
D-Fructose 1,6-bisphosphate => D-Fructose 6-phosphate. D-Fructose 1,6-bisphosphate + H2O <=> D-Fructose 6-phosphate + Orthophosphate (R00762, EC 3.1.3.11). Catalysed by fructose-1,6-bisphosphatase I: fbp (CHH_0722).
D-Fructose 1,6-bisphosphate <=> D-Glyceraldehyde 3-phosphate. D-Fructose 1,6-bisphosphate <=> Glycerone phosphate + D-Glyceraldehyde 3-phosphate (R01068, EC 4.1.2.13). Catalysed by fructose-bisphosphate aldolase, class II: fbaA (CHH_1184).
D-Glyceraldehyde 3-phosphate <=> Glycerone phosphate (R01015, EC 5.3.1.1). Catalysed by triosephosphate isomerase (TIM): tpiA (CHH_0332).
D-Fructose 1-phosphate <=> Glycerone phosphate + D-Glyceraldehyde (R02568, EC 4.1.2.13). Catalysed by fructose-bisphosphate aldolase, class II: fbaA.
L-Fuculose 1-phosphate => (S)-Lactaldehyde + Glycerone phosphate. L-Fuculose 1-phosphate <=> Glycerone phosphate + (S)-Lactaldehyde (R02262, EC 4.1.2.17). Catalysed by L-fuculose-phosphate aldolase: CHH_0496.
D-Allose 6-phosphate <=> D-Allulose 6-phosphate (R09030, EC 5.3.1.6). Catalysed by ribose 5-phosphate isomerase B: rpiB (CHH_0593).

This pathway is Fructose and mannose metabolism - Campylobacter hyointestinalis.
KEGG pathway chyo00051
Class: Metabolism > Carbohydrate metabolism
